Carbon fixation in photosynthetic organisms - Rhodanobacter denitrificans
KEGG pathway rhd00710
Organism: Rhodanobacter denitrificans (Prokaryotes > Bacteria > other Gammaproteobacteria > Rhodanobacter)
Genes are placed on KEGG's reference pathway by orthology. The organism may not use every step.
Class: Metabolism > Energy metabolism

CAM (Crassulacean acid metabolism), dark (module M00168, complete in this genome):
1. Phosphoenolpyruvate + CO2 => Oxaloacetate. Orthophosphate + Oxaloacetate <=> H2O + Phosphoenolpyruvate + CO2 (R00345, EC 4.1.1.31). Catalysed by phosphoenolpyruvate carboxylase: R2APBS1_3293.
2. Oxaloacetate => (S)-Malate. (S)-Malate + NAD+ <=> Oxaloacetate + NADH + H+ (R00342, EC 1.1.1.37). Catalysed by malate dehydrogenase: R2APBS1_1541.

Reductive pentose phosphate cycle (Calvin cycle) (module M00165, partly present):
1. CO2 + D-Ribulose 1,5-bisphosphate => 3-Phospho-D-glycerate. Reaction R00024. No gene is listed for this step.
2. 3-Phospho-D-glycerate => 3-Phospho-D-glyceroyl phosphate. ATP + 3-Phospho-D-glycerate <=> ADP + 3-Phospho-D-glyceroyl phosphate (R01512, EC 2.7.2.3). Catalysed by phosphoglycerate kinase: R2APBS1_0559.
3. 3-Phospho-D-glyceroyl phosphate => D-Glyceraldehyde 3-phosphate. D-Glyceraldehyde 3-phosphate + Orthophosphate + NAD+ <=> 3-Phospho-D-glyceroyl phosphate + NADH + H+ (R01061, EC 1.2.1.12). Catalysed by glyceraldehyde 3-phosphate dehydrogenase (phosphorylating): R2APBS1_0549.
4. D-Glyceraldehyde 3-phosphate <=> Glycerone phosphate (R01015, EC 5.3.1.1). Catalysed by triosephosphate isomerase (TIM): R2APBS1_2129.
5. D-Glyceraldehyde 3-phosphate + Glycerone phosphate => D-Fructose 1,6-bisphosphate. D-Fructose 1,6-bisphosphate <=> Glycerone phosphate + D-Glyceraldehyde 3-phosphate (R01068, EC 4.1.2.13). Catalysed by fructose-bisphosphate aldolase, class I: R2APBS1_0553.
6. D-Fructose 1,6-bisphosphate => D-Fructose 6-phosphate. D-Fructose 1,6-bisphosphate + H2O <=> D-Fructose 6-phosphate + Orthophosphate (R00762, EC 3.1.3.11). Catalysed by fructose-1,6-bisphosphatase I: R2APBS1_0026.
7. D-Fructose 6-phosphate + D-Glyceraldehyde 3-phosphate <=> D-Erythrose 4-phosphate + D-Xylulose 5-phosphate (R01067, EC 2.2.1.1). Catalysed by transketolase: R2APBS1_0557, R2APBS1_3911.
8. D-Erythrose 4-phosphate + Glycerone phosphate => Sedoheptulose 1,7-bisphosphate. Sedoheptulose 1,7-bisphosphate <=> Glycerone phosphate + D-Erythrose 4-phosphate (R01829, EC 4.1.2.13). Catalysed by fructose-bisphosphate aldolase, class I: R2APBS1_0553.
9. From the product of step 7: D-Erythrose 4-phosphate + D-Fructose 6-phosphate => Sedoheptulose 7-phosphate + D-Glyceraldehyde 3-phosphate. Sedoheptulose 7-phosphate + D-Glyceraldehyde 3-phosphate <=> D-Erythrose 4-phosphate + D-Fructose 6-phosphate (R08575, EC 2.2.1.2). Catalysed by transaldolase: R2APBS1_3908.
10. From the product of step 8: Sedoheptulose 1,7-bisphosphate => Sedoheptulose 7-phosphate. Reaction R01845. No gene is listed for this step.
11. Sedoheptulose 7-phosphate + D-Glyceraldehyde 3-phosphate <=> D-Ribose 5-phosphate + D-Xylulose 5-phosphate (R01641, EC 2.2.1.1). Catalysed by transketolase: R2APBS1_0557, R2APBS1_3911.
12. D-Ribose 5-phosphate <=> D-Ribulose 5-phosphate (R01056, EC 5.3.1.6). Catalysed by ribose 5-phosphate isomerase A: R2APBS1_3378.
13. From the product of step 11: D-Xylulose 5-phosphate => D-Ribulose 5-phosphate. D-Ribulose 5-phosphate <=> D-Xylulose 5-phosphate (R01529, EC 5.1.3.1). Catalysed by ribulose-phosphate 3-epimerase: R2APBS1_3436.
14. D-Ribulose 5-phosphate => D-Ribulose 1,5-bisphosphate. Reaction R01523. No gene is listed for this step.

Further reactions:
* (S)-Malate <=> Pyruvate + CO2. (S)-Malate + NADP+ <=> Pyruvate + CO2 + NADPH + H+ (R00216, EC 1.1.1.40). Catalysed by malate dehydrogenase (oxaloacetate-decarboxylating)(NADP+): R2APBS1_3484.

Modules complete in this genome:
* CAM (Crassulacean acid metabolism), dark (M00168)
